Protoporphyrin-IX biosynthesis in Salisediminibacterium beveridgei

Class: Porphyrin-containing compound metabolism. Proteins placed by automatic annotation (unreviewed entries).

Sub-pathway: 5-aminolevulinate from L-glutamyl-tRNA(Glu)
Step 1 of 2: glutamyl-tRNA reductase (EC 1.2.1.70). Genes: hemA (BBEV_0963, A0A1D7QTI3)
  (S)-4-amino-5-oxopentanoate + tRNA(Glu) + NADP(+) = L-glutamyl-tRNA(Glu) + NADPH + H(+) [RHEA:12344]
Step 2 of 2: glutamate-1-semialdehyde 2,1-aminomutase (EC 5.4.3.8). Genes: hemL-1 (BBEV_0968, A0A1D7QTM3), hemL-2 (BBEV_2291, A0A1D7QX91)
  (S)-4-amino-5-oxopentanoate = 5-aminolevulinate [RHEA:14265]

Sub-pathway: coproporphyrinogen-III from 5-aminolevulinate
Step 1 of 4: porphobilinogen synthase (EC 4.2.1.24). Genes: hemB (BBEV_0967, A0A1D7QTI6)
  2 5-aminolevulinate = porphobilinogen + 2 H2O + H(+) [RHEA:24064]
Step 3 of 4: uroporphyrinogen-III synthase (EC 4.2.1.75). Genes: hemD (BBEV_0966, A0A1D7QTN2)
  hydroxymethylbilane = uroporphyrinogen III + H2O [RHEA:18965]
Step 4 of 4: uroporphyrinogen decarboxylase (EC 4.1.1.37). Genes: hemE (BBEV_1098, A0A1D7QTZ7)
  uroporphyrinogen III + 4 H(+) = coproporphyrinogen III + 4 CO2 [RHEA:19865]
